Tetrahydrofolate biosynthesis in Trichoplax adhaerens

Class: Cofactor biosynthesis. Proteins placed by automatic annotation (unreviewed entries).

Sub-pathway: 5,6,7,8-tetrahydrofolate from 7,8-dihydrofolate
Step 1 of 1: dihydrofolate reductase (EC 1.5.1.3). Genes: TRIADDRAFT_52382 (B3RI81)
  (6S)-5,6,7,8-tetrahydrofolate + NADP(+) = 7,8-dihydrofolate + NADPH + H(+) [RHEA:15009]
